Pentose phosphate pathway in Streptomyces noursei ATCC 11455
Subsystem of EMBL GEMs Streptomyces noursei ATCC 11455, a genome-scale metabolic model of Streptomyces noursei ATCC 11455. It holds 11 reactions and 16 genes.
The model file names no subsystems; reactions are grouped by the subsystem or pathway that their identifiers have in BiGG, VMH, KEGG or MetaCyc, so a group may be only a fragment of its pathway.

- Sedoheptulose 1,7-bisphosphate <-> Dihydroxyacetone phosphate + D-Erythrose 4-phosphate in the cytosol. Sedoheptulose 1,7-bisphosphate D-glyceraldehyde-3-phosphate-lyase (EC 4.1.2.13), encoded by WP_067345195.1.
- Glyceraldehyde 3-phosphate + Sedoheptulose 7-phosphate <-> D-Erythrose 4-phosphate + D-Fructose 6-phosphate in the cytosol. Transaldolase (EC 2.2.1.2), encoded by WP_067352900.1.
- D-Erythrose 4-phosphate + D-Xylulose 5-phosphate <-> D-Fructose 6-phosphate + Glyceraldehyde 3-phosphate in the cytosol. Transketolase (EC 2.2.1.1), encoded by WP_067352903.1 or WP_067355365.1 or (WP_067345061.1 and WP_067355365.1) or (WP_067345061.1 and WP_079142351.1).
- Alpha-D-Ribose 5-phosphate + D-Xylulose 5-phosphate <-> Glyceraldehyde 3-phosphate + Sedoheptulose 7-phosphate in the cytosol. Transketolase (EC 2.2.1.1), encoded by WP_067352903.1 or WP_067355365.1 or (WP_067345061.1 and WP_067355365.1) or (WP_067345061.1 and WP_079142351.1).
- D-Glucose 6-phosphate + NADP+ <-> 6-phospho-D-glucono-1,5-lactone + H+ + NADPH in the cytosol. Glucose 6-phosphate dehydrogenase (EC 1.1.1.49), encoded by WP_067352890.1.
- 6-phospho-D-glucono-1,5-lactone + H2O -> 6-Phospho-D-gluconate + H+ in the cytosol. 6-phosphogluconolactonase (EC 3.1.1.31), encoded by WP_067344602.1 or WP_067345024.1 or WP_067352887.1.
- 6-Phospho-D-gluconate -> 2-Dehydro-3-deoxy-D-gluconate 6-phosphate + H2O in the cytosol. 6-phosphogluconate dehydratase (EC 4.2.1.12), encoded by WP_099055682.1.
- 2-Dehydro-3-deoxy-D-gluconate 6-phosphate -> Glyceraldehyde 3-phosphate + Pyruvate in the cytosol. 2-dehydro-3-deoxy-phosphogluconate aldolase (EC 4.1.2.55), encoded by WP_067345929.1 or WP_067352173.1.
- 6-Phospho-D-gluconate + NADP+ -> CO2 + NADPH + D-Ribulose 5-phosphate in the cytosol. Phosphogluconate dehydrogenase (EC 1.1.1.44), encoded by WP_067349227.1.
- D-Ribulose 5-phosphate <-> D-Xylulose 5-phosphate in the cytosol. Ribulose 5-phosphate 3-epimerase (EC 5.1.3.1), encoded by rpe [WP_039638046_1].
- Alpha-D-Ribose 5-phosphate <-> D-Ribulose 5-phosphate in the cytosol. Ribose-5-phosphate isomerase (EC 5.3.1.6), encoded by WP_067351574.1.